Organism: Vicia faba var. faba

Inferred computationally, by protein orthology, from the curated rice pathway; names of forms and residue numbers follow that pathway's proteins.

Steps in order:

Step 1. Galactinol--sucrose galactosyltransferase
Reaction: galactinol + Suc → myo-inositol + raffinose
Takes place in: cytosol
Enzyme or catalyst: Vfaba.Hedin2.R1.1g147000, galactinol-sucrose galactosyltransferase activity (EC 2.4.1.82)
Where:
  galactinol = alpha-D-galactosyl-(1->3)-1D-myo-inositol
  Suc = sucrose
Leads to: step 2

Step 2. stachyose synthase
Reaction: galactinol + raffinose → myo-inositol + stachyose
Takes place in: cytosol
Enzyme or catalyst: Homologues of stachyose synthetase (LOC_Os07g10840), hydrolase activity, hydrolyzing O-glycosyl compounds (EC 3.2.1)
Where:
  Homologues of stachyose synthetase (LOC_Os07g10840) = any of Vfaba.Hedin2.R1.3g025920, Vfaba.Hedin2.R1.5g107680

Members (3): Vfaba.Hedin2.R1.1g147000, Vfaba.Hedin2.R1.3g025920, Vfaba.Hedin2.R1.5g107680

Pathway: Stachyose biosynthesis
Plant Reactome R-VFA-1119417; GO: stachyose biosynthetic process (GO:0033532)

Parent pathway: Carbohydrate metabolism